One subsystem of EMBL GEMs Streptomyces leeuwenhoekii C34 DSM 42122 NRRL B 24963, a genome-scale metabolic model of Streptomyces leeuwenhoekii C34 DSM 42122 NRRL B 24963: 22 reactions and 25 genes.
The model file names no subsystems; reactions are grouped by the subsystem or pathway that their identifiers have in BiGG, VMH, KEGG or MetaCyc, so a group may be only a fragment of its pathway.

1. Adenylosuccinate synthase, EC 6.3.4.4
   L-Aspartate + GTP + IMP => N6-(1,2-Dicarboxyethyl)-AMP + GDP + 2 H+ + Phosphate  (cytosol)
   Genes: WP_029383872.1

2. Adenylsuccinate lyase, EC 4.3.2.2
   N6-(1,2-Dicarboxyethyl)-AMP <=> AMP + Fumarate  (cytosol)
   Genes: WP_029386275.1

3. Adenylosuccinate lyase, EC 4.3.2.2
   (S)-2-[5-Amino-1-(5-phospho-D-ribosyl)imidazole-4-carboxamido]succinate <=> 5-Amino-1-(5-Phospho-D-ribosyl)imidazole-4-carboxamide + Fumarate  (cytosol)
   Genes: WP_029386275.1

4. Phosphoribosylaminoimidazolecarboxamide formyltransferase, EC 2.1.2.3
   10-Formyltetrahydrofolate + 5-Amino-1-(5-Phospho-D-ribosyl)imidazole-4-carboxamide <=> 5-Formamido-1-(5-phospho-D-ribosyl)imidazole-4-carboxamide + 5,6,7,8-Tetrahydrofolate  (cytosol)
   Genes: WP_029386738.1

5. IMP cyclohydrolase, EC 3.5.4.10
   H2O + IMP <=> 5-Formamido-1-(5-phospho-D-ribosyl)imidazole-4-carboxamide  (cytosol)
   Genes: WP_029386738.1

6. Phosphoribosylglycinamide formyltransferase, EC 2.1.2.2
   10-Formyltetrahydrofolate + N1-(5-Phospho-D-ribosyl)glycinamide <=> N2-Formyl-N1-(5-phospho-D-ribosyl)glycinamide + H+ + 5,6,7,8-Tetrahydrofolate  (cytosol)
   Genes: WP_029386739.1

7. Phosphoribosylformylglycinamidine synthase, EC 6.3.5.3
   ATP + N2-Formyl-N1-(5-phospho-D-ribosyl)glycinamide + L-Glutamine + H2O => ADP + 2-(Formamido)-N1-(5-phospho-D-ribosyl)acetamidine + L-Glutamate + H+ + Phosphate  (cytosol)
   Genes: WP_029382609.1 and WP_047121921.1

8. Phosphoribosylaminoimidazole synthase, EC 6.3.3.1
   ATP + 2-(Formamido)-N1-(5-phospho-D-ribosyl)acetamidine => ADP + 5-amino-1-(5-phospho-D-ribosyl)imidazole + 2 H+ + Phosphate  (cytosol)
   Genes: WP_029382613.1

9. Phosphoribosylaminoimidazole carboxylase, EC 6.3.4.18
   5-amino-1-(5-phospho-D-ribosyl)imidazole + ATP + Bicarbonate => 5-phosphoribosyl-5-carboxyaminoimidazole + ADP + H+ + Phosphate  (cytosol)
   Genes: WP_047121594.1

10. Phosphoribosylaminoimidazole carboxylase (mutase rxn), EC 5.4.99.18
   5-amino-1-(5-phospho-D-ribosyl)imidazole-4-carboxylate <=> 5-phosphoribosyl-5-carboxyaminoimidazole  (cytosol)
   Genes: WP_047121594.1

11. Aspartate carbamoyltransferase, EC 2.1.3.2
   L-Aspartate + Carbamoyl phosphate => N-Carbamoyl-L-aspartate + H+ + Phosphate  (cytosol)
   Genes: WP_029383814.1

12. Dihydroorotase, EC 3.5.2.3
   (S)-Dihydroorotate + H2O <=> N-Carbamoyl-L-aspartate + H+  (cytosol)
   Genes: WP_029383815.1 or WP_029385854.1

13. CTP synthase (glutamine), EC 6.3.4.2
   ATP + L-Glutamine + H2O + UTP => ADP + CTP + L-Glutamate + 2 H+ + Phosphate  (cytosol)
   Genes: WP_029384866.1

14. Dihydoorotic acid dehydrogenase (quinone8)
   (S)-Dihydroorotate + Ubiquinone-8 => Orotate + Ubiquinol-8  (cytosol)
   Genes: WP_029383819.1

15. Orotate phosphoribosyltransferase, EC 2.4.2.10
   Orotidine 5'-phosphate + Diphosphate <=> Orotate + 5-Phospho-alpha-D-ribose 1-diphosphate  (cytosol)
   Genes: WP_029383855.1

16. Glutamine phosphoribosyldiphosphate amidotransferase, EC 2.4.2.14
   L-Glutamine + H2O + 5-Phospho-alpha-D-ribose 1-diphosphate => L-Glutamate + Diphosphate + 5-Phospho-beta-D-ribosylamine  (cytosol)
   Genes: WP_029381301.1 or WP_029382612.1

17. Phosphoribosylglycinamide synthase, EC 6.3.4.13
   ATP + Glycine + 5-Phospho-beta-D-ribosylamine <=> ADP + N1-(5-Phospho-D-ribosyl)glycinamide + H+ + Phosphate  (cytosol)
   Genes: WP_029385562.1

18. Dihydroorotic acid (menaquinone-8)
   (S)-Dihydroorotate + Menaquinone 8 => Menaquinol 8 + Orotate  (cytosol)
   Genes: WP_029383819.1

19. IMP dehydrogenase, EC 1.1.1.205
   H2O + IMP + NAD+ => H+ + NADH + Xanthosine 5'-phosphate  (cytosol)
   Genes: WP_029382146.1 or WP_029384804.1 or WP_029386277.1 or (WP_029382145.1 and WP_029382146.1 and WP_099053722.1)

20. GMP synthase, EC 6.3.5.2
   ATP + L-Glutamine + H2O + Xanthosine 5'-phosphate => AMP + L-Glutamate + GMP + 2 H+ + Diphosphate  (cytosol)
   Genes: WP_029383148.1

21. Orotidine-5'-phosphate decarboxylase, EC 4.1.1.23
   H+ + Orotidine 5'-phosphate => CO2 + UMP  (cytosol)
   Genes: WP_029383820.1

22. Phosphoribosylaminoimidazolesuccinocarboxamide synthase, EC 6.3.2.6
   5-amino-1-(5-phospho-D-ribosyl)imidazole-4-carboxylate + L-Aspartate + ATP => (S)-2-[5-Amino-1-(5-phospho-D-ribosyl)imidazole-4-carboxamido]succinate + ADP + H+ + Phosphate  (cytosol)
   Genes: WP_029385499.1

Subsystem: Purine and Pyrimidine Biosynthesis